Organism: Enterococcus dispar ATCC 51266. Proteins placed by automatic annotation (unreviewed entries).

Sub-pathway: isocitrate from oxaloacetate
Step 1 of 2: citrate synthase (unknown stereospecificity) (EC 2.3.3.16); citrate (Si)-synthase (EC 2.3.3.1). Genes: OMK_01289 (S1P4G5)
  oxaloacetate + acetyl-CoA + H2O = citrate + CoA + H(+) [RHEA:16845]
Step 2 of 2: aconitate hydratase (EC 4.2.1.3). Genes: OMK_01290 (S1NDT1)
  citrate = D-threo-isocitrate [RHEA:10336]

Pathway: tricarboxylic acid cycle (carbohydrate metabolism) in Enterococcus dispar ATCC 51266.
